Protein homeostasis > ubiquitin-proteasome system > ubiquitin-fold protein conjugation > UFM conjugation
Zea mays, MapMan bin assignment (MapMan store resource 537)

Identifier: 19.2.2.6
Parent bin: Protein homeostasis > ubiquitin-proteasome system > ubiquitin-fold protein conjugation
Child terms with annotated genes: Protein homeostasis > ubiquitin-proteasome system > ubiquitin-fold protein conjugation > UFM conjugation > ubiquitin-fold protein (UFM) (1); Protein homeostasis > ubiquitin-proteasome system > ubiquitin-fold protein conjugation > UFM conjugation > UFM-activating E1 protein (1); Protein homeostasis > ubiquitin-proteasome system > ubiquitin-fold protein conjugation > UFM conjugation > UFM-conjugation E2 protein (1); Protein homeostasis > ubiquitin-proteasome system > ubiquitin-fold protein conjugation > UFM conjugation > UFM-ligase E3 protein (1); Protein homeostasis > ubiquitin-proteasome system > ubiquitin-fold protein conjugation > UFM conjugation > substrate adaptor protein (DDRGK1) (1)

Protein homeostasis > ubiquitin-proteasome system > ubiquitin-fold protein conjugation > UFM conjugation > ubiquitin-fold protein (UFM) (1):
- LOC100285075 (ubiquitin-fold modifier 1)

Protein homeostasis > ubiquitin-proteasome system > ubiquitin-fold protein conjugation > UFM conjugation > UFM-activating E1 protein (1):
- LOC100282359 (ubiquitin-activating enzyme E1 domain-containing protein 1)

Protein homeostasis > ubiquitin-proteasome system > ubiquitin-fold protein conjugation > UFM conjugation > UFM-conjugation E2 protein (1):
LOC100282472

Protein homeostasis > ubiquitin-proteasome system > ubiquitin-fold protein conjugation > UFM conjugation > UFM-ligase E3 protein (1):
LOC103629212

Protein homeostasis > ubiquitin-proteasome system > ubiquitin-fold protein conjugation > UFM conjugation > substrate adaptor protein (DDRGK1) (1):
- LOC100272547 (uncharacterized LOC100272547)
